Target: Cyp3a1
Organism: Rattus norvegicus (translated from human by orthology)
Identifier: P04800
Protein name: Cytochrome P450 3A1

Regulation collected from pathway and interaction resources:
Phosphorylation at Ser393 by Prkaca [PhosphoSite]